# Cyanoamino acid metabolism - Streptomyces tendae
KEGG pathway stee00460
Organism: Streptomyces tendae (Prokaryotes > Bacteria > Actinomycetota > Streptomyces)
Genes are placed on KEGG's reference pathway by orthology. The organism may not use every step.
Class: Metabolism > Metabolism of other amino acids

Reactions
* alpha-Aminopropiononitrile => Alanine. alpha-Aminopropiononitrile + 2 H2O <=> Alanine + Ammonia (R03542, EC 3.5.5.1). Catalysed by nitrilase: F3L20_33360.
* gamma-Amino-gamma-cyanobutanoate => Glutamate. gamma-Amino-gamma-cyanobutanoate + 2 H2O <=> Glutamate + Ammonia (R01887, EC 3.5.5.1). Catalysed by nitrilase: F3L20_33360.
* 3-Cyano-L-alanine => gamma-Glutamyl-beta-cyanoalanine. 3-Cyano-L-alanine + L-Glutamate <=> gamma-Glutamyl-beta-cyanoalanine + H2O (R03970, EC 2.3.2.2). Catalysed by gamma-glutamyltranspeptidase / glutathione hydrolase: ggt (F3L20_13490), F3L20_13620.
* 3-Aminopropiononitrile => gamma-Glutamyl-beta-aminopropiononitrile. 3-Aminopropiononitrile + L-Glutamate <=> gamma-Glutamyl-beta-aminopropiononitrile + H2O (R03971, EC 2.3.2.2). Catalysed by gamma-glutamyltranspeptidase / glutathione hydrolase: ggt, F3L20_13620.
* Dhurrin => (S)-4-Hydroxymandelonitrile. Dhurrin + H2O <=> (S)-4-Hydroxymandelonitrile + beta-D-Glucose (R10035, EC 3.2.1.21). Catalysed by beta-glucosidase: F3L20_27330, F3L20_14330, F3L20_17495, F3L20_17730, F3L20_20180, F3L20_26070.
* Glycine <=> L-Serine. 5,10-Methylenetetrahydrofolate + Glycine + H2O <=> Tetrahydrofolate + L-Serine (R00945, EC 2.1.2.1). Catalysed by glycine hydroxymethyltransferase: F3L20_04000, F3L20_06580.
* Prunasin => Mandelonitrile. Prunasin + H2O <=> Mandelonitrile + D-Glucose (R02558, EC 3.2.1.21). Catalysed by beta-glucosidase: F3L20_27330, F3L20_14330, F3L20_17495, F3L20_17730, F3L20_20180, F3L20_26070.
* Amygdalin => Prunasin. Prunasin + D-Glucose <=> Amygdalin + H2O (R02985, EC 3.2.1.21). Catalysed by beta-glucosidase: F3L20_27330, F3L20_14330, F3L20_17495, F3L20_17730, F3L20_20180, F3L20_26070.
* Lotaustralin => (2R)-2-Hydroxy-2-methylbutanenitrile. Lotaustralin + H2O <=> (2R)-2-Hydroxy-2-methylbutanenitrile + beta-D-Glucose (R10039, EC 3.2.1.21). Catalysed by beta-glucosidase: F3L20_27330, F3L20_14330, F3L20_17495, F3L20_17730, F3L20_20180, F3L20_26070.
* Linamarin => Acetone cyanohydrin. Linamarin + H2O <=> Acetone cyanohydrin + beta-D-Glucose (R10040, EC 3.2.1.21). Catalysed by beta-glucosidase: F3L20_27330, F3L20_14330, F3L20_17495, F3L20_17730, F3L20_20180, F3L20_26070.

Compounds on the reference map, across all species
Ammonia; Glycine; L-Aspartate; L-Serine; L-Phenylalanine; L-Tyrosine; L-Cysteine; L-Asparagine; L-Valine; Glutamate; L-Isoleucine; Formamide; Mandelonitrile; Prunasin; Hydrogen cyanide; Alanine; Linamarin; 3-Cyano-L-alanine; Acetone cyanohydrin; N-Hydroxy-L-tyrosine; (E)-2-Methylpropanal oxime; (S)-4-Hydroxymandelonitrile; (E)-4-Hydroxyphenylacetaldoxime; Dhurrin; 3-Aminopropiononitrile; gamma-Glutamyl-beta-cyanoalanine; alpha-Aminopropiononitrile; gamma-Amino-gamma-cyanobutanoate; gamma-Glutamyl-beta-aminopropiononitrile; Amygdalin; Lotaustralin; N,N-Dihydroxy-L-tyrosine; Phenylacetonitrile; (Z)-Phenylacetaldehyde oxime; (2R)-2-Hydroxy-2-methylbutanenitrile; (E)-2-Methylbutanal oxime; N-Hydroxy-L-phenylalanine; (E)-Phenylacetaldoxime; N,N-Dihydroxy-L-phenylalanine; N-Hydroxy-L-isoleucine; N,N-Dihydroxy-L-isoleucine; (Z)-2-Methylbutanal oxime; N-Hydroxy-L-valine; N,N-Dihydroxy-L-valine; (Z)-2-Methylpropanal oxime

Related pathways
* Alanine, aspartate and glutamate metabolism; Glycine, serine and threonine metabolism; Cysteine and methionine metabolism; Valine, leucine and isoleucine biosynthesis; Tyrosine metabolism; Phenylalanine metabolism; beta-Alanine metabolism; Selenocompound metabolism; D-Amino acid metabolism; Glutathione metabolism; Nitrogen metabolism
